Type II secretion/Type IV pili in Ferroplasma acidarmanus Fer1

Genome GCF_000152265.2 (Thermoplasmatota); 1 of 27 orthologous groups present.

- PilF, Type IV pilus assembly pilotin PilF, contains TPR repeats (COG3063): FACI_RS06400 (WP_009887315.1, 228 aa), FACI_RS08930 (WP_048074082.1, 512 aa)
Not found in this genome: EpsS (COG6003), FimT (COG4970), GspC (COG3031), GspD (COG1450), GspE (COG2804), GspF (COG1459), GspL (COG4972), GspM (COG3166), GspN (COG6001), GspO (COG1989), GspO (COG2165), GspS (COG6002), ComE (COG4796), PulJ (COG4795), PilO (COG3167), FimV (COG3170), PilA (COG4969), PilE (COG4968), PilJ (COG6004), PilT (COG2805), PilV (COG4967), PilW (COG4966), PilX (COG4726), PilY1 (COG3419), PilX2 (COG6006), PilY2 (COG6005)
